One subsystem of AGORA2 Pediococcus acidilactici ERR2221382, a genome-scale metabolic model of Pediococcus acidilactici ERR2221382, version 2.01: 3 reactions and 1 gene.
Reactions are grouped by the subsystem they have in other AGORA2 strains.

1. Myo-Inositol 1-Phosphatase, EC 3.1.3.25
   H2O + 1D-myo-inositol 1-phosphate(2-) -> myo-inositol + phosphate  (cytoplasm)
   Genes: ERR2221382.contigs.RAST.CDS.150

2. Myo-Inositol 3-Phosphatase, EC 3.1.3.25
   H2O + 1D-myo-inositol 3-phosphate(2-) -> myo-inositol + phosphate  (cytoplasm)
   Genes: ERR2221382.contigs.RAST.CDS.150

3. Myo-Inositol 4-Phosphatase, EC 3.1.3.25
   H2O + 1D-myo-inositol 4-phosphate(2-) -> myo-inositol + phosphate  (cytoplasm)
   Genes: ERR2221382.contigs.RAST.CDS.150

Subsystem: Inositol phosphate metabolism